Heme synthesis in Megamonas hypermegale ART12 1
Subsystem of AGORA2 Megamonas hypermegale ART12 1, a genome-scale metabolic model of Megamonas hypermegale ART12 1, version 2.01. It holds 5 reactions and 7 genes.
Reactions are grouped by the subsystem they have in other AGORA2 strains.

1. Coproporphyrinogen Oxidase (O2 Required) (CPPPGO), EC 1.3.3.3
   Coproporphyrinogen III + 2 H+ + O2 -> 2 CO2 + 2 H2O + Protoporphyrinogen IX  (cytoplasm)
   Genes: 657316.3.peg.628
   Rhea 18260; KEGG R03220; MetaNetX MNXR96880

2. glutamate-1-semialdehyde aminotransferase (G1SAT), EC 5.4.3.8
   L-Glutamate 1-semialdehyde <-> 5-Amino-4-oxopentanoate  (cytoplasm)
   Genes: 657316.3.peg.1528
   MetaNetX MNXR2422

3. Porphobilinogen Synthase (PPBNGS), EC 4.2.1.24
   2 5-Amino-4-oxopentanoate -> 2 H2O + H+ + Porphobilinogen  (cytoplasm)
   Genes: 657316.3.peg.643
   Rhea 24067; KEGG R00036; MetaNetX MNXR103095

4. Hydroxymethylbilane Synthase (HMBS), EC 2.5.1.61, 4.3.1.8
   H2O + 4 Porphobilinogen -> Hydroxymethylbilane + 4 Ammonium  (cytoplasm)
   Genes: 657316.3.peg.647
   Rhea 13188; KEGG R00084; MetaNetX MNXR100658

5. Uroporphyrinogen-Iii Synthase (UPP3S), EC 4.2.1.75
   Hydroxymethylbilane -> H2O + Uroporphyrinogen III  (cytoplasm)
   Genes: 657316.3.peg.644 and 657316.3.peg.645 and 657316.3.peg.646
   KEGG R03165; MetaNetX MNXR105139